Porphyrin and chlorophyll metabolism in Drosophila yakuba
Subsystem of Path2Models BMID000000140701, a genome-scale metabolic model of Drosophila yakuba. It holds 19 reactions and 45 genes.
The model assigns no subsystems; reactions are grouped by the KEGG pathway of their KEGG reaction, so a group may be only a fragment of its pathway. Arrows are two-way because the pipeline did not curate directions.

- H(+) + glycine + succinyl-CoA(5-) ⇌ CoA + CO(2) + 5-aminolevulinate in the intracellular. succinyl-CoA:glycine C-succinyltransferase (decarboxylating) (EC 2.3.1.37), encoded by Alas [Dyak_GE14349].
- H(+) + 2 H2O + porphobilinogen(1-) ⇌ 2 5-aminolevulinate in the intracellular. 5-aminolevulinate hydro-lyase (adding 5-aminolevulinate and cyclizing; porphobilinogen-forming) (EC 4.2.1.24), encoded by LOC6533868 [Dyak_GE20132].
- 2 H(+) + dioxygen + coproporphyrinogen III(4-) ⇌ 2 CO(2) + 2 H2O + protoporphyrinogen(2-) in the intracellular. Coproporphyrinogen:oxygen oxidoreductase(decarboxylating) (EC 1.3.3.3), encoded by Coprox [Dyak_GE14253].
- 4 H(+) + uroporphyrinogen III(8-) ⇌ 4 CO(2) + coproporphyrinogen III(4-) in the intracellular. Uroporphyrinogen-III carboxy-lyase (EC 4.1.1.37), encoded by Urod [Dyak_GE19288].
- 4 H(+) + uroporphyrinogen I ⇌ 4 CO(2) + coproporphyrinogen I in the intracellular. Uroporphyrinogen I carboxy-lyase (EC 4.1.1.37), encoded by Urod [Dyak_GE19288].
- 2 CO(2) + 2 5'-deoxyadenosine + protoporphyrinogen(2-) + 2 L-methionine zwitterion ⇌ 2 S-adenosyl-L-methionine + coproporphyrinogen III(4-) in the intracellular. coproporphyrinogen-III:S-adenosyl-L-methionine oxidoreductase(decarboxylating) (EC 1.3.99.22), encoded by Coprox [Dyak_GE14253].
- 3 hydrogen peroxide + Protoporphyrin ⇌ protoporphyrinogen(2-) + 3 dioxygen in the intracellular. protoporphyrinogen-IX:oxygen oxidoreductase (EC 1.3.3.4), encoded by Ppox [Dyak_GE10782].
- 4 H(+) + 4 Fe(2+) + dioxygen ⇌ 4 Fe(3+) + 2 H2O in the intracellular. Fe(II):oxygen oxidoreductase (EC 1.16.3.1), encoded by Fer3HCH [Dyak_GE16178] or Fer1HCH [Dyak_GE23394].
- Fe(3+) + 3 H2O + carbon monoxide(1+) + biliverdin(2-) + FAD + globin ⇌ FADH2 + 3 dioxygen + hemoglobin in the intracellular. Hemoglobin:oxygen oxidoreductase (alpha-methylene-oxydizing, hydroxylating) (EC 1.14.99.3), encoded by Ho [Dyak_GE24194].
- Protoporphyrin + 3 Menaquinol ⇌ protoporphyrinogen(2-) + 3 Menaquinone in the intracellular. protoporphyrinogen IX:menaquinone oxidoreductase (EC 1.3.5.3), encoded by Ppox [Dyak_GE10782].
- bilirubin(2-) + 2 UDP-alpha-D-glucuronate(3-) ⇌ bis(beta-glucosyluronate)bilirubin + 2 UDP in the intracellular. UDPglucuronate beta-D-glucuronosyltransferase(acceptor-unspecific) (EC 2.4.1.17), encoded by Ugt317A1 [Dyak_GE11852] or Ugt37A1 [Dyak_GE12597] or Ugt37C2 [Dyak_GE12767] or Ugt37E1 [Dyak_GE12768] or Ugt37D1 [Dyak_GE12769] or Ugt301D1 [Dyak_GE13191] or Ugt36D1 [Dyak_GE13209] or Ugt49C1 [Dyak_GE13731] or LOC6530665 [Dyak_GE13732] or LOC6530668 [Dyak_GE13734] or Ugt37B1 [Dyak_GE13736] or Ugt37C1 [Dyak_GE14033] or Ugt307A1 [Dyak_GE14406] or Ugt316A1 [Dyak_GE22527] or Ugt35D1 [Dyak_GE23318] or Ugt37A3 [Dyak_GE24489] or Ugt304A1 [Dyak_GE24642] or Ugt35A1 [Dyak_GE24644] or Ugt35B1 [Dyak_GE24645] or Ugt35E2 [Dyak_GE24646] or Ugt35E1 [Dyak_GE24647] or Ugt302K1 [Dyak_GE24648] or Ugt35C1 [Dyak_GE24650] or Ugt49B2 [Dyak_GE24978] or Ugt303A1 [Dyak_GE26074] or Dyak_GE26221.
- bis(beta-glucosyluronate)bilirubin + 2 H2O + 3 AH2 ⇌ 2 D-glucopyranuronate + 3 an oxidized electron acceptor + D-Urobilinogen in the intracellular. Bilirubin beta-diglucuronide glucuronosohydrolase (EC 1.-.-.-, 3.2.1.31), encoded by LOC6530986 [Dyak_GE13860] or LOC6539047 [Dyak_GE23298].
- holocytochrome c ⇌ heme b + Apocytochrome c in the intracellular. Cytochrome c apocytochrome-c-lyase (EC 4.4.1.17), encoded by Cchl [Dyak_GE24063].
- H2O + heme b + Farnesyl diphosphate ⇌ diphosphate(3-) + ferroheme o in the intracellular. protoheme IX farnesyltransferase (EC 2.5.1.-), encoded by Cox10 [Dyak_GE18922].
- ferroheme o ⇌ heme a in the intracellular. R07412, encoded by LOC6531935 [Dyak_GE11508].
- ATP + L-glutamate + tRNA(Glu) ⇌ diphosphate(3-) + AMP + L-glutamyl-tRNA(Glu) in the intracellular. L-glutamate:tRNA(Glu) ligase (AMP-forming) (EC 6.1.1.17, 6.1.1.24), encoded by Dyak_GE10841 or Dyak_GE22553 or GluRS-m [Dyak_GE23000].
- 2 H(+) + heme b ⇌ Fe(2+) + Protoporphyrin in the intracellular. protoheme ferro-lyase (protoporphyrin-forming) (EC 4.99.1.1), encoded by FeCH [Dyak_GE23292].
- H2O + uroporphyrinogen III(8-) ⇌ preuroporphyrinogen(8-) in the intracellular. Hydroxymethylbilane hydro-lyase(cyclizing) (EC 4.2.1.75), encoded by Uros1 [Dyak_GE17428].
- H2O + 4 porphobilinogen(1-) ⇌ 4 NH4(+) + preuroporphyrinogen(8-) in the intracellular. porphobilinogen:(4-[2-carboxyethyl]-3-[carboxymethyl]pyrrol-2-yl)methyltransferase (hydrolysing) (EC 2.5.1.61, 4.2.1.24, 4.3.1.8), encoded by l(3)02640 [Dyak_GE21148].

Genes: Alas, Coprox, LOC6530986, LOC6539047, Ugt317A1, Ugt37A1, Ugt37C2, Ugt37E1, Ugt37D1, Ugt301D1, Ugt36D1, Ugt49C1, LOC6530665, LOC6530668, Ugt37B1, Ugt37C1, Ugt307A1, Ugt316A1, Ugt35D1, Ugt37A3, Ugt304A1, Ugt35A1, Ugt35B1, Ugt35E2, Ugt35E1, Ugt302K1, Ugt35C1, Ugt49B2, Ugt303A1, Dyak_GE26221, Cchl, Cox10, FeCH, Fer3HCH, Fer1HCH, Ppox, Urod, Uros1, l(3)02640, LOC6533868, Dyak_GE10841, Dyak_GE22553, GluRS-m, LOC6531935, Ho